XMP biosynthesis via de novo pathway in Myotis myotis

Class: Purine metabolism. Proteins placed by automatic annotation (unreviewed entries).

Sub-pathway: XMP from IMP
Step 1 of 1: IMP dehydrogenase (EC 1.1.1.205). Genes: mMyoMyo1_006821 (A0A7J7UCC3), IMPDH (mMyoMyo1_006821, A0A7J7UCD0), IMPDH (mMyoMyo1_006820, A0A7J7V352)
  IMP + NAD(+) + H2O = XMP + NADH + H(+) [RHEA:11708]

Not placed at a step:
Other members. Genes: mMyoMyo1_006820 (A0A7J7V3H2)
